MapMan bin: Multi-process regulation > circadian clock system > evening element regulation > Evening Complex (EC) > component ELF3
Species: Cucumis sativus L.
Database: MapMan bin assignment (PLAZA 5.0)
Identifier: 27.1.6.3.2
Parent bin: Multi-process regulation > circadian clock system > evening element regulation > Evening Complex (EC)

Genes assigned to this bin (2):
- CsaV3_7G034990
- CsaV3_2G025750
